Organism: Chitinivorax tropicus. Proteins placed by automatic annotation (unreviewed entries).

Sub-pathway: N(2)-acetyl-L-ornithine from L-glutamate
Step 1 of 4: amino-acid N-acetyltransferase (EC 2.3.1.1). Genes: argA (HNQ59_000337, A0A840MHS6)
  L-glutamate + acetyl-CoA = N-acetyl-L-glutamate + CoA + H(+) [RHEA:24292]
Step 1 of 4: amino-acid N-acetyltransferase (EC 2.3.1.1); glutamate N-acetyltransferase (EC 2.3.1.35). Genes: argJ (HNQ59_000634, A0A840MG45)
  L-glutamate + acetyl-CoA = N-acetyl-L-glutamate + CoA + H(+) [RHEA:24292]
  N(2)-acetyl-L-ornithine + L-glutamate = N-acetyl-L-glutamate + L-ornithine [RHEA:15349]
Step 2 of 4: acetylglutamate kinase (EC 2.7.2.8). Genes: argB (HNQ59_003576, A0A840MNN8)
  N-acetyl-L-glutamate + ATP = N-acetyl-L-glutamyl 5-phosphate + ADP [RHEA:14629]
Step 3 of 4: N-acetyl-gamma-glutamyl-phosphate reductase (EC 1.2.1.38). Genes: argC (HNQ59_000899, A0A840MGV9)
  N-acetyl-L-glutamate 5-semialdehyde + phosphate + NADP(+) = N-acetyl-L-glutamyl 5-phosphate + NADPH + H(+) [RHEA:21588]
Step 4 of 4: acetylornithine transaminase (EC 2.6.1.11). Genes: argD (HNQ59_000257, A0A840MHJ7)
  N(2)-acetyl-L-ornithine + 2-oxoglutarate = N-acetyl-L-glutamate 5-semialdehyde + L-glutamate [RHEA:18049]

Sub-pathway: carbamoyl phosphate from bicarbonate
Step 1 of 1: carbamoyl-phosphate synthase (glutamine-hydrolyzing) (EC 6.3.5.5). Genes: carA (HNQ59_002505, A0A840MQ67)
  hydrogencarbonate + L-glutamine + 2 ATP + H2O = carbamoyl phosphate + L-glutamate + 2 ADP + phosphate + 2 H(+) [RHEA:18633]
  L-glutamine + H2O = L-glutamate + NH4(+) [RHEA:15889]
Step 1 of 1: carbamoyl-phosphate synthase (glutamine-hydrolyzing) (EC 6.3.5.5); carbamoyl-phosphate synthase (ammonia) (EC 6.3.4.16). Genes: carB (HNQ59_002506, A0A840MKM1)
  hydrogencarbonate + L-glutamine + 2 ATP + H2O = carbamoyl phosphate + L-glutamate + 2 ADP + phosphate + 2 H(+) [RHEA:18633]
  hydrogencarbonate + NH4(+) + 2 ATP = carbamoyl phosphate + 2 ADP + phosphate + 2 H(+) [RHEA:18029]

Sub-pathway: L-arginine from L-ornithine and carbamoyl phosphate
Step 1 of 3: ornithine carbamoyltransferase (EC 2.1.3.3). Genes: HNQ59_002904 (A0A840MS52)
  carbamoyl phosphate + L-ornithine = L-citrulline + phosphate + H(+) [RHEA:19513]
Step 2 of 3: argininosuccinate synthase (EC 6.3.4.5). Genes: argG (HNQ59_002901, A0A840MR84)
  L-citrulline + L-aspartate + ATP = 2-(N(omega)-L-arginino)succinate + AMP + diphosphate + H(+) [RHEA:10932]
Step 3 of 3: argininosuccinate lyase (EC 4.3.2.1). Genes: argH (HNQ59_001003, A0A840MNI8)
  2-(N(omega)-L-arginino)succinate = fumarate + L-arginine [RHEA:24020]

Pathway: L-arginine biosynthesis (amino-acid biosynthesis) in Chitinivorax tropicus.
